Histidine metabolism in Arcobacter lekithochrous LFT 1 7
Subsystem of EMBL GEMs Arcobacter lekithochrous LFT 1 7, a genome-scale metabolic model of Arcobacter lekithochrous LFT 1 7. It holds 13 reactions and 16 genes.
The model file names no subsystems; reactions are grouped by the subsystem or pathway that their identifiers have in BiGG, VMH, KEGG or MetaCyc, so a group may be only a fragment of its pathway.

reaction | equation | compartment | EC | gene rule | PMID
Histidinol-phosphatase | H2O + L-Histidinol phosphate → L-Histidinol + Phosphate | cytosol | 3.1.3.15 | WP_071625147.1 or WP_071626193.1 or WP_071626836.1 | -
Histidinol dehydrogenase | H2O + L-Histidinol + 2 Nicotinamide adenine dinucleotide → 3 H+ + L-Histidine + 2 Nicotinamide adenine dinucleotide - reduced | cytosol | 1.1.1.23 | WP_071626269.1 | -
Histidase r | L-Histidine → Ammonium + Urocanate | cytosol | 4.3.1.3 | WP_071625318.1 or WP_071626790.1 | -
Urocanase | H2O + Urocanate → 4-Imidazolone-5-propanoate | cytosol | 4.2.1.49 | WP_071625319.1 | -
Imidazolonepropionase | H2O + 4-Imidazolone-5-propanoate → H+ + N-Formimidoyl-L-glutamate | cytosol | 3.5.2.7 | WP_071625320.1 | -
Formimidoylglutamase | H+ + H2O + N-Formimidoyl-L-glutamate → L-Glutamate + Formamide | cytosol | 3.5.3.8 | WP_071625321.1 | -
Phosphoribosylpyrophosphate synthetase | ATP + Alpha-D-Ribose 5-phosphate ⇌ AMP + H+ + 5-Phospho-alpha-D-ribose 1-diphosphate | cytosol | 2.7.6.1 | WP_071626163.1 | -
ATP phosphoribosyltransferase | ATP + 5-Phospho-alpha-D-ribose 1-diphosphate → Diphosphate + 1-(5-Phosphoribosyl)-ATP | cytosol | 2.4.2.17 | WP_071626387.1 | -
Phosphoribosyl-ATP pyrophosphatase | H2O + 1-(5-Phosphoribosyl)-ATP → H+ + Diphosphate + 1-(5-Phosphoribosyl)-AMP | cytosol | 3.6.1.31 | WP_071626698.1 | -
Phosphoribosyl-AMP cyclohydrolase | H2O + 1-(5-Phosphoribosyl)-AMP → 1-(5-Phosphoribosyl)-5-[(5-phosphoribosylamino)methylideneamino]imidazole-4-carboxamide | cytosol | 3.5.4.19 | WP_071626232.1 or WP_071626698.1 | -
1-(5-phosphoribosyl)-5-[(5-phosphoribosylamino)methylideneamino)imidazole-4-carboxamide isomerase | 1-(5-Phosphoribosyl)-5-[(5-phosphoribosylamino)methylideneamino]imidazole-4-carboxamide ⇌ 5-[(5-phospho-1-deoxyribulos-1-ylamino)methylideneamino]-1-(5-phosphoribosyl)imidazole-4-carboxamide | cytosol | 5.3.1.16 | WP_071626173.1 | -
Imidazole-glycerol-3-phosphate synthase | L-Glutamine + 5-[(5-phospho-1-deoxyribulos-1-ylamino)methylideneamino]-1-(5-phosphoribosyl)imidazole-4-carboxamide → 5-Amino-1-(5-Phospho-D-ribosyl)imidazole-4-carboxamide + D-erythro-1-(Imidazol-4-yl)glycerol 3-phosphate + L-Glutamate + H+ | cytosol | 4.1.3.- | WP_071626636.1 or (WP_071626170.1 and WP_071626636.1) | -
Imidazoleglycerol-phosphate dehydratase | D-erythro-1-(Imidazol-4-yl)glycerol 3-phosphate → H2O + 3-(Imidazol-4-yl)-2-oxopropyl phosphate | cytosol | 4.2.1.19 | WP_071625147.1 | -